Tetrahydrofolate interconversion in Stutzerimonas degradans

Class: One-carbon metabolism. Proteins placed by automatic annotation (unreviewed entries).

Member: glycine hydroxymethyltransferase (EC 2.1.2.1). Genes: glyA (CXK95_03855, A0A8E2QGR3), glyA (CXK95_10695, A0A8E2U3X5)
  (6R)-5,10-methylene-5,6,7,8-tetrahydrofolate + glycine + H2O = (6S)-5,6,7,8-tetrahydrofolate + L-serine [RHEA:15481]
Member: methylenetetrahydrofolate reductase (NADH) (EC 1.5.1.54); methylenetetrahydrofolate reductase [NAD(P)H] (EC 1.5.1.20). Genes: metF (CXK95_14500, A0A8E2QBL4)
  (6S)-5-methyl-5,6,7,8-tetrahydrofolate + NAD(+) = (6R)-5,10-methylene-5,6,7,8-tetrahydrofolate + NADH + H(+) [RHEA:19821]
Member: methylenetetrahydrofolate dehydrogenase (NADP(+)) (EC 1.5.1.5); methenyltetrahydrofolate cyclohydrolase (EC 3.5.4.9). Genes: folD (CXK95_15760, A0A8E2U3S8)
  (6R)-5,10-methylene-5,6,7,8-tetrahydrofolate + NADP(+) = (6R)-5,10-methenyltetrahydrofolate + NADPH [RHEA:22812]
  (6R)-5,10-methenyltetrahydrofolate + H2O = (6R)-10-formyltetrahydrofolate + H(+) [RHEA:23700]
